One subsystem of EMBL GEMs Marinobacterium stanieri DSM 7027, a genome-scale metabolic model of Marinobacterium stanieri DSM 7027: 40 reactions and 35 genes.
The model file names no subsystems; reactions are grouped by the subsystem or pathway that their identifiers have in BiGG, VMH, KEGG or MetaCyc, so a group may be only a fragment of its pathway.

1. Arsenate reductase, EC 1.20.4.1
   Arsenate + 2 Reduced glutathione -> Arsenite + Oxidized glutathione + H2O  (cytosol)
   Genes: WP_076463823.1

2. Calcium / sodium antiporter (1:1)
   Calcium [cytosol] + Sodium [periplasm] <-> Sodium [cytosol] + Calcium [periplasm]
   Genes: WP_076461916.1

3. Chloride transport out via proton antiport (2:1) (periplasm)
   H+ [cytosol] + 2 Chloride [periplasm] -> 2 Chloride [cytosol] + H+ [periplasm]
   Genes: WP_076466418.1

4. Cuprous Oxidase (Cu+1), EC 1.16.3
   4 Cu+ + 4 H+ + O2 -> 4 Cu2+ + 2 H2O  (periplasm)
   Genes: WP_076461061.1

5. Copper transport in via permease (no H+)
   Cu2+ [periplasm] -> Cu2+ [cytosol]
   Genes: WP_076460365.1

6. FMNH2-dependent monooxygenase, EC 1.14.14.5
   Reduced FMN + Isethionic acid + O2 -> FMN + Glycolaldehyde + H+ + H2O + Sulfite  (cytosol)

7. FMNH2-dependent monooxygenase (ethanesulfonate)
   Ethanesulfonate + Reduced FMN + O2 -> Acetaldehyde + FMN + H+ + H2O + Sulfite  (cytosol)

8. Iron (II) transport via ABC system (periplasm)
   ATP [cytosol] + H2O [cytosol] + Fe2+ [periplasm] -> ADP [cytosol] + Fe2+ [cytosol] + H+ [cytosol] + Phosphate [cytosol]
   Genes: WP_076460792.1

9. Iron (+2) transport in via permease (no H+)
   Fe2+ [periplasm] -> Fe2+ [cytosol]
   Genes: WP_076460365.1

10. Fe-enterobactin transport via ABC system (periplasm), EC 3.6.3.34
   ATP [cytosol] + H2O [cytosol] + Fe-enterobactin [periplasm] -> ADP [cytosol] + Fe-enterobactin [cytosol] + H+ [cytosol] + Phosphate [cytosol]

11. Fe-enterobactin reduction (Fe(III)-unloading)
   2 Fe-enterobactin + Reduced riboflavin -> 2 Enterochelin + 2 Fe2+ + 2 H+ + Riboflavin  (cytosol)

12. Enterochelin transport (secretion periplasm)
   Enterochelin [periplasm] + H+ [periplasm] -> H+ [cytosol] + Enterochelin [extracellular space]
   Genes: WP_076461537.1

13. Ferroxidase, EC 1.16.3.1
   4 Fe2+ + 4 H+ + O2 -> 4 Fe3+ + 2 H2O  (periplasm)
   Genes: WP_076461061.1

14. Iron (III) transport via ABC system (periplasm to cytoplasm), EC 3.6.3.30
   ATP [cytosol] + H2O [cytosol] + Fe3+ [periplasm] -> ADP [cytosol] + Fe3+ [cytosol] + H+ [cytosol] + Phosphate [cytosol]
   Genes: WP_076462038.1 and WP_076462865.1 and WP_076462866.1

15. Magnesium (+2) transport in via diffusion
   Magnesium [periplasm] -> Magnesium [cytosol]
   Genes: WP_076461917.1

16. Magnesium (Mg+2) ABC transporter (ubtake, periplasm), EC 3.6.3.2
   ATP [cytosol] + H2O [cytosol] + Magnesium [periplasm] -> ADP [cytosol] + H+ [cytosol] + Magnesium [cytosol] + Phosphate [cytosol]
   Genes: WP_010322870.1

17. Molybdate transport via ABC system (periplasm), EC 3.6.3.29
   ATP [cytosol] + H2O [cytosol] + Molybdate [periplasm] -> ADP [cytosol] + H+ [cytosol] + Molybdate [cytosol] + Phosphate [cytosol]

18. Sodium proton antiporter (H:NA is 1.5) (periplasm)
   2 Sodium [cytosol] + 3 H+ [periplasm] -> 3 H+ [cytosol] + 2 Sodium [periplasm]
   Genes: WP_076459918.1

19. Sodium transport out via proton antiport (cytoplasm to periplasm)
   Sodium [cytosol] + H+ [periplasm] -> H+ [cytosol] + Sodium [periplasm]
   Genes: WP_076460436.1 or WP_076460437.1 or WP_076460718.1 or WP_076461025.1

20. Ammonia reversible transport (periplasm)
   Ammonium [periplasm] <-> Ammonium [cytosol]
   Genes: none (spontaneous)

21. O2 transport via diffusion (periplasm)
   O2 [periplasm] <-> O2 [cytosol]
   Genes: none (spontaneous)

22. Phosphate reversible transport via symport (periplasm)
   H+ [periplasm] + Phosphate [periplasm] <-> H+ [cytosol] + Phosphate [cytosol]
   Genes: WP_076462464.1

23. Phosphate transport via ABC system (uptake, periplasm), EC 3.6.3.27
   ATP [cytosol] + H2O [cytosol] + Phosphate [periplasm] -> ADP [cytosol] + H+ [cytosol] + 2 Phosphate [cytosol]
   Genes: WP_010324549.1 and WP_076462969.1 and WP_076462970.1 and WP_076462971.1

24. Salmochelin S4 Fe III transport via ABC system periplasm
   ATP [cytosol] + H2O [cytosol] + Salmochelin-S4-Fe-III [periplasm] -> ADP [cytosol] + H+ [cytosol] + Phosphate [cytosol] + Salmochelin-S4-Fe-III [cytosol]
   Genes: WP_076462592.1 and WP_076466307.1 and WP_076466311.1 and WP_083703194.1

25. Salmochelin S4 Fe III reduction Fe III unloading
   Reduced riboflavin + 2 Salmochelin-S4-Fe-III -> 2 Fe2+ + 2 H+ + Riboflavin + 2 Salmochelin-S4  (cytosol)

26. Salmochelin S4 transport secretion periplasm
   H+ [periplasm] + Salmochelin-S4 [periplasm] -> H+ [cytosol] + Salmochelin-S4 [extracellular space]

27. Sulfate transport in via proton symport (periplasm to cytoplasm)
   H+ [periplasm] + Sulfate [periplasm] -> H+ [cytosol] + Sulfate [cytosol]
   Genes: WP_076461238.1

28. Cadmium (Cd+2) transport out via proton antiport (periplasm)
   Cadmium [cytosol] + H+ [periplasm] -> H+ [cytosol] + Cadmium [periplasm]
   Genes: WP_083703102.1

29. Cadmium (+2) transport in via permease (no H+)
   Cadmium [periplasm] -> Cadmium [cytosol]
   Genes: WP_076460365.1

30. Cobalt (Co+2) transport out via proton antiport (periplasm)
   Co2+ [cytosol] + H+ [periplasm] -> H+ [cytosol] + Co2+ [periplasm]
   Genes: WP_083703102.1

31. Cobalt transport in via permease (no H+)
   Co2+ [periplasm] -> Co2+ [cytosol]
   Genes: WP_076460365.1 or WP_076461917.1

32. Potassium transport in via proton symport (periplasm)
   H+ [periplasm] + Potassium [periplasm] -> H+ [cytosol] + Potassium [cytosol]
   Genes: WP_010324460.1 or (WP_010324460.1 and WP_076465587.1)

33. Potassium transport out via proton antiport (periplasm)
   Potassium [cytosol] + H+ [periplasm] -> H+ [cytosol] + Potassium [periplasm]
   Genes: WP_076460001.1 or WP_076460436.1 or WP_076460437.1 or WP_076461023.1

34. Manganese (Mn+2) transport out via proton antiport (periplasm)
   Mn2+ [cytosol] + H+ [periplasm] -> H+ [cytosol] + Mn2+ [periplasm]
   Genes: WP_083703102.1

35. Manganese transport in via permease (no H+)
   Mn2+ [periplasm] -> Mn2+ [cytosol]
   Genes: WP_076460365.1

36. Nickle (Ni+2) transport out via proton antiport (periplasm)
   Nickel [cytosol] + H+ [periplasm] -> H+ [cytosol] + Nickel [periplasm]
   Genes: WP_083703102.1

37. Nickel (+2) transport in via permease (no H+)
   Nickel [periplasm] -> Nickel [cytosol]
   Genes: WP_076461917.1

38. Zinc (Zn+2) transport out via proton antiport (periplasm)
   Zinc [cytosol] + H+ [periplasm] -> H+ [cytosol] + Zinc [periplasm]
   Genes: WP_083703102.1

39. Zinc transport in via permease (no H+)
   Zinc [periplasm] -> Zinc [cytosol]
   Genes: WP_076460365.1

40. Zinc (Zn+2) transport via ABC system (periplasm), EC 3.6.3.5
   ATP [cytosol] + H2O [cytosol] + Zinc [periplasm] -> ADP [cytosol] + H+ [cytosol] + Phosphate [cytosol] + Zinc [cytosol]
   Genes: WP_010324437.1 and WP_076465537.1 and WP_076465541.1

Genes: WP_076463823.1, WP_076461916.1, WP_083703102.1, WP_076460365.1, WP_076466418.1, WP_076461917.1, WP_076461061.1, WP_076460792.1, WP_076462038.1, WP_076462865.1, WP_076462866.1, WP_076461537.1, WP_010324460.1, WP_076465587.1, WP_076460001.1, WP_076460436.1, WP_076460437.1, WP_076461023.1, WP_010322870.1, WP_076459918.1, WP_076460718.1, WP_076461025.1, WP_076462464.1, WP_010324549.1, WP_076462969.1, WP_076462970.1, WP_076462971.1, WP_076462592.1, WP_076466307.1, WP_076466311.1, WP_083703194.1, WP_076461238.1, WP_010324437.1, WP_076465537.1, WP_076465541.1

Subsystem: Inorganic Ion Transport and Metabolism